Organism: Thauera aminoaromatica. Proteins placed by automatic annotation (unreviewed entries).

Member: glucosamine-1-phosphate N-acetyltransferase (EC 2.3.1.157); UDP-N-acetylglucosamine diphosphorylase (EC 2.7.7.23). Genes: glmU (Tmz1t_3606, C4KDN3)
  alpha-D-glucosamine 1-phosphate + acetyl-CoA = N-acetyl-alpha-D-glucosamine 1-phosphate + CoA + H(+) [RHEA:13725]
  N-acetyl-alpha-D-glucosamine 1-phosphate + UTP + H(+) = UDP-N-acetyl-alpha-D-glucosamine + diphosphate [RHEA:13509]
Member: UDP-3-O-(3-hydroxymyristoyl)glucosamine N-acyltransferase (EC 2.3.1.191). Genes: lpxD (Tmz1t_2168, C4ZPR2)
  a UDP-3-O-[(3R)-3-hydroxyacyl]-alpha-D-glucosamine + a (3R)-hydroxyacyl-[ACP] = a UDP-2-N,3-O-bis[(3R)-3-hydroxyacyl]-alpha-D-glucosamine + holo-[ACP] + H(+) [RHEA:53836]
Member: lipid-A-disaccharide synthase (EC 2.4.1.182). Genes: lpxB (Tmz1t_2165, C4ZPQ9)
  a lipid X + a UDP-2-N,3-O-bis[(3R)-3-hydroxyacyl]-alpha-D-glucosamine = a lipid A disaccharide + UDP + H(+) [RHEA:67828]

Pathway: LPS lipid A biosynthesis (bacterial outer membrane biogenesis) in Thauera aminoaromatica.
